Organism: Papillibacter cinnamivorans DSM 12816. Proteins placed by automatic annotation (unreviewed entries).

Sub-pathway: glycine from L-serine
Step 1 of 1: glycine hydroxymethyltransferase (EC 2.1.2.1). Genes: glyA (SAMN02745168_0488, A0A1W1YJV6)
  (6R)-5,10-methylene-5,6,7,8-tetrahydrofolate + glycine + H2O = (6S)-5,6,7,8-tetrahydrofolate + L-serine [RHEA:15481]

Pathway: glycine biosynthesis (amino-acid biosynthesis) in Papillibacter cinnamivorans DSM 12816.
